CDP-diacylglycerol biosynthesis in Nesterenkonia aurantiaca

Class: Phospholipid metabolism. Proteins placed by automatic annotation (unreviewed entries).

Sub-pathway: CDP-diacylglycerol from sn-glycerol 3-phosphate
Step 3 of 3: phosphatidate cytidylyltransferase (EC 2.7.7.41). Genes: EV640_10860 (A0A4V3EC48)
  a 1,2-diacyl-sn-glycero-3-phosphate + CTP + H(+) = a CDP-1,2-diacyl-sn-glycerol + diphosphate [RHEA:16229]
